Malonyl-CoA biosynthesis in Ancylobacter tetraedralis

Class: Lipid metabolism. Proteins placed by automatic annotation (unreviewed entries).

Sub-pathway: malonyl-CoA from acetyl-CoA
Step 1 of 1: biotin carboxylase (EC 6.3.4.14). Genes: FHS55_000908 (A0A839Z3W4)
  N(6)-biotinyl-L-lysyl-[protein] + hydrogencarbonate + ATP = N(6)-carboxybiotinyl-L-lysyl-[protein] + ADP + phosphate + H(+) [RHEA:13501]
Step 1 of 1: acetyl-CoA carboxytransferase (EC 2.1.3.15). Genes: accD (FHS55_001248, A0A839Z6J0), accA (FHS55_002877, A0A839ZC35)
  N(6)-carboxybiotinyl-L-lysyl-[protein] + acetyl-CoA = N(6)-biotinyl-L-lysyl-[protein] + malonyl-CoA [RHEA:54728]
